L-histidine biosynthesis in Flexivirga aerilata

Class: Amino-acid biosynthesis. Proteins placed by automatic annotation (unreviewed entries).

Sub-pathway: L-histidine from 5-phospho-alpha-D-ribose 1-diphosphate
Step 1 of 9: ATP phosphoribosyltransferase (EC 2.4.2.17). Genes: hisG (HJ588_18385, A0A849AP89)
  1-(5-phospho-beta-D-ribosyl)-ATP + diphosphate = 5-phospho-alpha-D-ribose 1-diphosphate + ATP [RHEA:18473]
Step 2 of 9: phosphoribosyl-ATP diphosphatase (EC 3.6.1.31). Genes: hisE (HJ588_18390, A0A849AX41)
  1-(5-phospho-beta-D-ribosyl)-ATP + H2O = 1-(5-phospho-beta-D-ribosyl)-5'-AMP + diphosphate + H(+) [RHEA:22828]
Step 3 of 9: phosphoribosyl-AMP cyclohydrolase (EC 3.5.4.19); phosphoribosyl-ATP diphosphatase (EC 3.6.1.31). Genes: hisI (HJ588_18350, A0A849AK67)
  1-(5-phospho-beta-D-ribosyl)-5'-AMP + H2O = 1-(5-phospho-beta-D-ribosyl)-5-[(5-phospho-beta-D-ribosylamino)methylideneamino]imidazole-4-carboxamide [RHEA:20049]
  1-(5-phospho-beta-D-ribosyl)-ATP + H2O = 1-(5-phospho-beta-D-ribosyl)-5'-AMP + diphosphate + H(+) [RHEA:22828]
Step 4 of 9: 1-(5-phosphoribosyl)-5-[(5-phosphoribosylamino)methylideneamino]imidazole-4-carboxamide isomerase (EC 5.3.1.16). Genes: priA (HJ588_15280, A0A849ALF8)
  1-(5-phospho-beta-D-ribosyl)-5-[(5-phospho-beta-D-ribosylamino)methylideneamino]imidazole-4-carboxamide = 5-[(5-phospho-1-deoxy-D-ribulos-1-ylimino)methylamino]-1-(5-phospho-beta-D-ribosyl)imidazole-4-carboxamide [RHEA:15469]
Step 5 of 9: imidazole glycerol-phosphate synthase (EC 4.3.2.10). Genes: hisF (HJ588_18370, A0A849APG2)
  5-[(5-phospho-1-deoxy-D-ribulos-1-ylimino)methylamino]-1-(5-phospho-beta-D-ribosyl)imidazole-4-carboxamide + L-glutamine = D-erythro-1-(imidazol-4-yl)glycerol 3-phosphate + 5-amino-1-(5-phospho-beta-D-ribosyl)imidazole-4-carboxamide + L-glutamate + H(+) [RHEA:24793]
Step 5 of 9: imidazole glycerol-phosphate synthase (EC 4.3.2.10); glutaminase (EC 3.5.1.2). Genes: hisH (HJ588_15275, A0A849AMA6)
  5-[(5-phospho-1-deoxy-D-ribulos-1-ylimino)methylamino]-1-(5-phospho-beta-D-ribosyl)imidazole-4-carboxamide + L-glutamine = D-erythro-1-(imidazol-4-yl)glycerol 3-phosphate + 5-amino-1-(5-phospho-beta-D-ribosyl)imidazole-4-carboxamide + L-glutamate + H(+) [RHEA:24793]
  L-glutamine + H2O = L-glutamate + NH4(+) [RHEA:15889]
Step 6 of 9: imidazoleglycerol-phosphate dehydratase (EC 4.2.1.19). Genes: hisB (HJ588_15265, A0A849AIG8)
  D-erythro-1-(imidazol-4-yl)glycerol 3-phosphate = 3-(imidazol-4-yl)-2-oxopropyl phosphate + H2O [RHEA:11040]
Step 7 of 9: histidinol-phosphate transaminase (EC 2.6.1.9). Genes: hisC (HJ588_15260, A0A849AKQ3)
  L-histidinol phosphate + 2-oxoglutarate = 3-(imidazol-4-yl)-2-oxopropyl phosphate + L-glutamate [RHEA:23744]
Step 9 of 9: histidinol dehydrogenase (EC 1.1.1.23). Genes: hisD (HJ588_15255, A0A849AVB9)
  L-histidinol + 2 NAD(+) + H2O = L-histidine + 2 NADH + 3 H(+) [RHEA:20641]
